# Protein homeostasis > ubiquitin-proteasome system > ubiquitin-fold protein conjugation > Cullin-based ubiquitylation complexes > SKP1-CUL1-FBX (SCF) E3 ubiquitin ligase complexes > F-BOX substrate adaptor activities > substrate adaptor (EDL)

Organism: Manihot esculenta
Source: MapMan bin assignment (MapMan store resource 540)

Genes assigned to this bin (3):
- LOC110609592 (EID1-like F-box protein 2)
- LOC110630396 (EID1-like F-box protein 2)
- LOC110614971 (EID1-like F-box protein 3)

Identifier: 19.2.2.8.1.4.2
Parent bin: Protein homeostasis > ubiquitin-proteasome system > ubiquitin-fold protein conjugation > Cullin-based ubiquitylation complexes > SKP1-CUL1-FBX (SCF) E3 ubiquitin ligase complexes > F-BOX substrate adaptor activities
